Organism: Passerina amoena. Proteins placed by automatic annotation (unreviewed entries).

Sub-pathway: thiamine diphosphate from thiamine
Step 1 of 1. Genes: Tpk1 (PASAMO_R12772, A0A852CT26)
  thiamine + UTP = thiamine diphosphate + UMP + H(+) [RHEA:79423]

Pathway: thiamine diphosphate biosynthesis (cofactor biosynthesis) in Passerina amoena.
